# N-Glycan biosynthesis - Aotus nancymaae (Ma's night monkey)
KEGG pathway anan00510
Organism: Aotus nancymaae (Ma's night monkey) (Eukaryotes > Animals > Mammals > Primates)
Genes are placed on KEGG's reference pathway by orthology. The organism may not use every step.
Class: Metabolism > Glycan biosynthesis and metabolism

N-glycan precursor biosynthesis (module M00055, complete in this genome)
1) Dolichyl phosphate => N-Acetyl-D-glucosaminyldiphosphodolichol. UDP-N-acetyl-alpha-D-glucosamine + Dolichyl phosphate <=> UMP + N-Acetyl-D-glucosaminyldiphosphodolichol (R05969, EC 2.7.8.15). Catalysed by UDP-N-acetylglucosamine--dolichyl-phosphate N-acetylglucosaminephosphotransferase: DPAGT1 (105729520).
2) N-Acetyl-D-glucosaminyldiphosphodolichol => N,N'-Chitobiosyldiphosphodolichol. UDP-N-acetyl-D-glucosamine + N-Acetyl-D-glucosaminyldiphosphodolichol <=> UDP + N,N'-Chitobiosyldiphosphodolichol (R05970, EC 2.4.1.141). Catalysed by beta-1,4-N-acetylglucosaminyltransferase: ALG13 (105716886); beta-1,4-N-acetylglucosaminyltransferase: ALG14 (105721380).
3) N,N'-Chitobiosyldiphosphodolichol => (GlcNAc)2 (Man)1 (PP-Dol)1. GDP-D-mannose + N,N'-Chitobiosyldiphosphodolichol <=> GDP + G00003 (R05972, EC 2.4.1.142). Catalysed by beta-1,4-mannosyltransferase: ALG1 (105714328).
4) (GlcNAc)2 (Man)1 (PP-Dol)1 => (GlcNAc)2 (Man)2 (PP-Dol)1. GDP-D-mannose + G00003 <=> GDP + G00004 (R05973, EC 2.4.1.132). Catalysed by alpha-1,3/alpha-1,6-mannosyltransferase: ALG2 (105712992).
5) (GlcNAc)2 (Man)2 (PP-Dol)1 => (GlcNAc)2 (Man)3 (PP-Dol)1. GDP-D-mannose + G00004 <=> GDP + G00005 (R06238, EC 2.4.1.257). Catalysed by alpha-1,3/alpha-1,6-mannosyltransferase: ALG2.
6) (GlcNAc)2 (Man)3 (PP-Dol)1 => (GlcNAc)2 (Man)4 (PP-Dol)1. G00005 + GDP-D-mannose <=> G10526 + GDP (R06127, EC 2.4.1.131). Catalysed by alpha-1,2-mannosyltransferase: ALG11 (105726686).
7) (GlcNAc)2 (Man)4 (PP-Dol)1 => (GlcNAc)2 (Man)5 (PP-Dol)1. G10526 + GDP-D-mannose <=> G00006 + GDP (R06128, EC 2.4.1.131). Catalysed by alpha-1,2-mannosyltransferase: ALG11.
8) (GlcNAc)2 (Man)5 (PP-Dol)1 => (GlcNAc)2 (Man)6 (PP-Dol)1. Dolichyl phosphate D-mannose + G00006 <=> Dolichyl phosphate + G10595 (R06258, EC 2.4.1.258). Catalysed by alpha-1,3-mannosyltransferase: ALG3 (105720703).
9) (GlcNAc)2 (Man)6 (PP-Dol)1 => (GlcNAc)2 (Man)7 (PP-Dol)1. Dolichyl phosphate D-mannose + G10595 <=> Dolichyl phosphate + G10596 (R06259, EC 2.4.1.259). Catalysed by alpha-1,2-mannosyltransferase: ALG9 (105729622).
10) (GlcNAc)2 (Man)7 (PP-Dol)1 => (GlcNAc)2 (Man)8 (PP-Dol)1. Dolichyl phosphate D-mannose + G10596 <=> Dolichyl phosphate + G10597 (R06260, EC 2.4.1.260). Catalysed by alpha-1,6-mannosyltransferase: ALG12 (105704881).
11) (GlcNAc)2 (Man)8 (PP-Dol)1 => (GlcNAc)2 (Man)9 (PP-Dol)1. Dolichyl phosphate D-mannose + G10597 <=> Dolichyl phosphate + G00007 (R06261, EC 2.4.1.261). Catalysed by alpha-1,2-mannosyltransferase: ALG9.
12) From the substrate of step 1: Dolichyl phosphate => Dolichyl beta-D-glucosyl phosphate. UDP-glucose + Dolichyl phosphate <=> UDP + Dolichyl beta-D-glucosyl phosphate (R01005, EC 2.4.1.117). Catalysed by dolichyl-phosphate beta-glucosyltransferase: ALG5 (105726215).
13) Dolichyl beta-D-glucosyl phosphate + (GlcNAc)2 (Man)9 (PP-Dol)1 => (Glc)1 (GlcNAc)2 (Man)9 (PP-Dol)1. Dolichyl D-glucosyl phosphate + G00007 <=> Dolichyl phosphate + G10598 (R06262, EC 2.4.1.267). Catalysed by alpha-1,3-glucosyltransferase: ALG6 (105710269).
14) (Glc)1 (GlcNAc)2 (Man)9 (PP-Dol)1 => (Glc)2 (GlcNAc)2 (Man)9 (PP-Dol)1. Dolichyl D-glucosyl phosphate + G10598 <=> Dolichyl phosphate + G10599 (R06263, EC 2.4.1.265). Catalysed by alpha-1,3-glucosyltransferase: ALG8 (105729043).
15) (Glc)2 (GlcNAc)2 (Man)9 (PP-Dol)1 => (Glc)3 (GlcNAc)2 (Man)9 (PP-Dol)1. Dolichyl D-glucosyl phosphate + G10599 <=> Dolichyl phosphate + G00008 (R06264, EC 2.4.1.256). Catalysed by alpha-1,2-glucosyltransferase: 105705477.

N-glycan biosynthesis, complex type (module M00075, complete in this genome)
1) (GlcNAc)3 (Man)5 (Asn)1 => (GlcNAc)3 (Man)3 (Asn)1. G00013 + 2 H2O <=> G00014 + 2 alpha-D-Mannose (R05984, EC 3.2.1.114). Catalysed by alpha-mannosidase II: MAN2A2 (105724938), MAN2A1 (105731962).
2) (GlcNAc)3 (Man)3 (Asn)1 => (GlcNAc)4 (Man)3 (Asn)1. UDP-N-acetyl-D-glucosamine + G00014 <=> UDP + G00015 (R05985, EC 2.4.1.143). Catalysed by alpha-1,6-mannosyl-glycoprotein beta-1,2-N-acetylglucosaminyltransferase: MGAT2 (105719945).
3) (GlcNAc)4 (Man)3 (Asn)1 => (GlcNAc)5 (Man)3 (Asn)1. UDP-N-acetyl-D-glucosamine + G00015 <=> UDP + G00019 (R05986, EC 2.4.1.144). Catalysed by beta-1,4-mannosyl-glycoprotein beta-1,4-N-acetylglucosaminyltransferase: MGAT3 (105721809).
4) From the product of step 2: (GlcNAc)4 (Man)3 (Asn)1 => (GlcNAc)5 (Man)3 (Asn)1. UDP-N-acetyl-D-glucosamine + G00015 <=> UDP + G00020 (R05987, EC 2.4.1.145). Catalysed by alpha-1,3-mannosylglycoprotein beta-1,4-N-acetylglucosaminyltransferase A/B: MGAT4D (105710709), MGAT4B (105716760), MGAT4A (105733445).
5) (GlcNAc)5 (Man)3 (Asn)1 => (GlcNAc)6 (Man)3 (Asn)1. UDP-N-acetyl-D-glucosamine + G00020 <=> UDP + G00021 (R05991, EC 2.4.1.155). Catalysed by alpha-1,3(6)-mannosylglycoprotein beta-1,6-N-acetyl-glucosaminyltransferase: MGAT5 (105728164); mannosyl alpha-1,6-glycoprotein beta-1,6-N-acetyl-glucosaminyltransferase, isozyme B: MGAT5B (105718079).
6) (GlcNAc)6 (Man)3 (Asn)1 => (GlcNAc)7 (Man)3 (Asn)1. UDP-N-acetyl-D-glucosamine + G00021 <=> UDP + G00022 (R05992, EC 2.4.1.201). Catalysed by alpha-1,3-mannosylglycoprotein beta-1,4-N-acetylglucosaminyltransferase C: MGAT4C (105709908).
7) From the product of step 2: (GlcNAc)4 (Man)3 (Asn)1 => Core fucose. GDP-L-fucose + G00015 <=> GDP + Core fucose (R05988, EC 2.4.1.68). Catalysed by glycoprotein 6-alpha-L-fucosyltransferase: FUT8 (105707228).
8) Core fucose => (Gal)2 (GlcNAc)4 (LFuc)1 (Man)3 (Asn)1. 2 UDP-D-galactose + Core fucose <=> 2 UDP + G00017 (R05989, EC 2.4.1.38). Catalysed by beta-1,4-galactosyltransferase 1: B4GALT1 (105718772); beta-1,4-galactosyltransferase 2: B4GALT2 (105705071); beta-1,4-galactosyltransferase 3: B4GALT3 (105715323).
9) (Gal)2 (GlcNAc)4 (LFuc)1 (Man)3 (Asn)1 => DS 3. 2 CMP-N-acetylneuraminate + G00017 <=> 2 CMP + DS 3 (R05990, EC 2.4.3.1). Catalysed by beta-galactoside alpha-2,6-sialyltransferase (sialyltransferase 1): ST6GAL1 (105729897).

N-glycan precursor trimming (module M00073, complete in this genome)
1) (Glc)3 (GlcNAc)2 (Man)9 (Asn)1 => (Glc)2 (GlcNAc)2 (Man)9 (Asn)1. H2O + G00009 <=> beta-D-Glucose + G00171 (R05979, EC 3.2.1.106). Catalysed by mannosyl-oligosaccharide glucosidase: MOGS (105717155).
2) (Glc)2 (GlcNAc)2 (Man)9 (Asn)1 => (Glc)1 (GlcNAc)2 (Man)9 (Asn)1. H2O + G00171 <=> D-Glucose + G00010 (R05980, EC 3.2.1.207). Catalysed by mannosyl-oligosaccharide alpha-1,3-glucosidase: GANAB (105718643).
3) (Glc)1 (GlcNAc)2 (Man)9 (Asn)1 => (GlcNAc)2 (Man)9 (Asn)1. H2O + G00010 <=> D-Glucose + G00011 (R05981, EC 3.2.1.207). Catalysed by mannosyl-oligosaccharide alpha-1,3-glucosidase: GANAB.
4) (GlcNAc)2 (Man)9 (Asn)1 => (GlcNAc)2 (Man)8 (Asn)1. H2O + G00011 <=> D-Mannose + G10694 (R06722, EC 3.2.1.209). Catalysed by endoplasmic reticulum Man9GlcNAc2 1,2-alpha-mannosidase: MAN1B1 (105712240).
5) (GlcNAc)2 (Man)8 (Asn)1 => (GlcNAc)2 (Man)5 (Asn)1. G10694 + 3 H2O <=> G00012 + 3 D-Mannose (R12479, EC 3.2.1.113). Catalysed by mannosyl-oligosaccharide alpha-1,2-mannosidase: MAN1C1 (105708513), MAN1A1 (105715664), MAN1A2 (105721719).

Further reactions
  (Glc)3 (GlcNAc)2 (Man)9 (PP-Dol)1 + Protein asparagine => Dolichyl diphosphate + (Glc)3 (GlcNAc)2 (Man)9 (Asn)1. Protein asparagine + G00008 <=> Dolichyl diphosphate + G00009 (R05976, EC 2.4.99.18). Catalysed by dolichyl-diphosphooligosaccharide---protein glycosyltransferase subunit 4: OST4 (105733140); dolichyl-diphosphooligosaccharide---protein glycosyltransferase: STT3B (105705601), STT3A (105729652); dolichyl-diphosphooligosaccharide---protein glycosyltransferase subunit 1 (ribophorin I): RPN1 (105705463); dolichyl-diphosphooligosaccharide---protein glycosyltransferase subunit 2 (ribophorin II): RPN2 (105719030); dolichyl-diphosphooligosaccharide---protein glycosyltransferase subunit DAD1/OST2: DAD1 (105726937); dolichyl-diphosphooligosaccharide---protein glycosyltransferase subunit DDOST/WBP1: DDOST (105708479); dolichyl-diphosphooligosaccharide---protein glycosyltransferase subunit MAGT1/TUSC3: 105709431, MAGT1 (105719612), TUSC3 (105726357); transmembrane protein 258: TMEM258 (105718625); dolichyl-diphosphooligosaccharide--protein glycosyltransferase subunit KCP2: KRTCAP2 (105733712), 135269645.
  Dolichol => Dolichyl phosphate. CTP + Dolichol <=> CDP + Dolichyl phosphate (R01018, EC 2.7.1.108). Catalysed by dolichol kinase: DOLK (105721136).
  GDP-mannose + Dolichyl phosphate => Dolichyl phosphate D-mannose. GDP-mannose + Dolichyl phosphate <=> GDP + Dolichyl phosphate D-mannose (R01009, EC 2.4.1.83). Catalysed by dolichol-phosphate mannosyltransferase: DPM1 (105727519); dolichol phosphate-mannose biosynthesis regulatory protein: DPM2 (135275432); dolichol-phosphate mannosyltransferase subunit 3: DPM3 (105733722).
  (GlcNAc)2 (Man)5 (Asn)1 => (GlcNAc)3 (Man)5 (Asn)1. UDP-N-acetyl-D-glucosamine + G00012 <=> UDP + G00013 (R05983, EC 2.4.1.101). Catalysed by alpha-1,3-mannosyl-glycoprotein beta-1,2-N-acetylglucosaminyltransferase: MGAT1 (105716750).
  Dolichyl diphosphate => Dolichyl phosphate. Dolichyl diphosphate + H2O <=> Dolichyl phosphate + Orthophosphate (R01004, EC 3.6.1.43). Catalysed by dolichyldiphosphatase: DOLPP1 (105721130).
  Polyprenol => Dolichol. Dolichol + NADP+ <=> Polyprenol + NADPH + H+ (R12299, EC 1.3.1.94). Catalysed by 3-oxo-5-alpha-steroid 4-dehydrogenase 3 / polyprenol reductase: SRD5A3 (105709293).
  Polyprenol => ditrans,polycis-Polyprenal. Polyprenol + NAD+ <=> ditrans,polycis-Polyprenal + NADH + H+ (R13402, EC 1.1.1.441). Catalysed by polyprenol dehydrogenase [NAD(P)H]: DHRSX (105730451).
  ditrans,polycis-Polyprenal => Dolichal. Dolichal + NADP+ <=> ditrans,polycis-Polyprenal + NADPH + H+ (R13444, EC 1.3.1.94). Catalysed by 3-oxo-5-alpha-steroid 4-dehydrogenase 3 / polyprenol reductase: SRD5A3.
  Dolichal => Dolichol. Dolichol + NADP+ <=> Dolichal + NADPH + H+ (R13403, EC 1.1.1.441). Catalysed by polyprenol dehydrogenase [NAD(P)H]: DHRSX.

Interactions and regulation (reference wiring, genes placed by orthology)
  Key: -> activation, -| inhibition, => induced expression, =| repressed expression, --- binding, -+- dissociation, ..> indirect effect, -/- lost interaction, ... state change.
  MAN1B1 is linked to MAN1C1/MAN1A1/MAN1A2 (relation type not given)
  MAN1C1/MAN1A1/MAN1A2 is linked to MGAT1 (relation type not given)

Other genes on the map
  ST6GAL2 (105732250): beta-galactoside alpha-2,6-sialyltransferase (sialyltransferase 2) [K00779; EC 2.4.3.1]

Modules complete in this genome
  N-glycan precursor biosynthesis (M00055)
  N-glycosylation by oligosaccharyltransferase (M00072)
  N-glycan precursor trimming (M00073)
  N-glycan biosynthesis, complex type (M00075)
